ANKFY1: predicted functional interactions
Reactome functional interaction network. Organism: Homo sapiens.

- ANKFY1 has a predicted functional interaction (classifier score) with EHD1 (0.91), EHD3 (0.89), RUFY1 (0.92), SNX1 (0.91), SNX2 (0.91), SNX6 (0.91), VPS26A (0.94), VPS29 (0.93), VPS35 (0.91), WASHC4 (0.91), ZFYVE16 (0.92).